Organism: Physcomitrium patens
Source: MapMan bin assignment (PLAZA 5.0)

Genes assigned to this bin (5):
Pp3c21_13720, LOC112289009, Pp3c21_13723, Pp3c10_1870, LOC112290797

MapMan bin: Nutrient uptake > nitrogen assimilation > aspartate aminotransferase
Identifier: 25.1.6
Parent bin: Nutrient uptake > nitrogen assimilation
